Target: VCP
Organism: Homo sapiens
Evidence: text mining, prediction, high-throughput screens or automatic expansion of pathway diagrams; not curated as such by hand
Identifier: P55072
Protein name: Transitional endoplasmic reticulum ATPase

Text-mined or predicted regulation:
SRC (Proto-oncogene tyrosine-protein kinase Src) acts on VCP [Sparser; PMID 18706391, 29743287]
FYN (Tyrosine-protein kinase Fyn) acts on VCP [NetworKIN; PMID 17570479]
IGF1R (Insulin-like growth factor 1 receptor) acts on VCP [NetworKIN; PMID 17570479]
ESR1 (Estrogen receptor) induces transcription of VCP [ExTRI; PMID 24129571]
TBP (TATA-box-binding protein) induces transcription of VCP [ExTRI; PMID 10666281]
Transcription factors without a cited paper, each regulates transcription of VCP: CEBPZ, IRF3 [ReMap, DoRothEA confidence D]; CTCF, ETS1, FOS, HNF4A, TFAP2C [PAZAR, DoRothEA confidence D]; MYC [RegNetwork, TRED, DoRothEA confidence D]; NFYB [HOCOMOCO, JASPAR, ReMap, DoRothEA confidence C]; RFX5 [ENCODE-proximal, ReMap, DoRothEA confidence D]; SP1 [ENCODE-proximal]
Phosphorylation at Ser326 by ATR [Sparser; PMID 28451587]
Phosphorylation at Ser457 by ATR [Sparser; PMID 28451587]; ATM [Sparser; PMID 28451587]
Phosphorylation at Ser459 by ATR [Sparser; PMID 28451587]; ATM [Sparser; PMID 28451587]
Phosphorylation at Tyr805 by SRC [Sparser; PMID 18706391, 29743287]; SH2D2A [REACH; PMID 15752563]